# K4CWF7
Organism: Solanum lycopersicum

Receptors in cell-cell communication lists:
- Solyc03g043710.1: listed by PlantPhoneDB; from orthologs